# beta-Alanine metabolism - Streptomyces chengbuensis
KEGG pathway sche00410
Organism: Streptomyces chengbuensis (Prokaryotes > Bacteria > Actinomycetota > Streptomyces)
Projected from a reference pathway through KEGG orthologs, so not all of it need apply to this organism.
Class: Metabolism > Metabolism of other amino acids

Reactions:
Propenoyl-CoA <=> 3-Hydroxypropionyl-CoA. 3-Hydroxypropionyl-CoA <=> Propenoyl-CoA + H2O (R03045, EC 4.2.1.17). Catalysed by enoyl-CoA hydratase: QRN89_24405; 3-hydroxyacyl-CoA dehydrogenase / enoyl-CoA hydratase / 3-hydroxybutyryl-CoA epimerase: QRN89_30970.
3-Oxopropanoate => Acetyl-CoA. 3-Oxopropanoate + CoA + NAD+ <=> Acetyl-CoA + CO2 + NADH + H+ (R00705, EC 1.2.1.18, 1.2.1.27). Catalysed by malonate-semialdehyde dehydrogenase (acetylating) / methylmalonate-semialdehyde dehydrogenase: mmsA (QRN89_12165).
3-Oxopropanoate => Acetyl-CoA. 3-Oxopropanoate + CoA + NADP+ <=> Acetyl-CoA + CO2 + NADPH + H+ (R00706, EC 1.2.1.18). Catalysed by malonate-semialdehyde dehydrogenase (acetylating) / methylmalonate-semialdehyde dehydrogenase: mmsA.
beta-Alanine <=> 3-Oxopropanoate. beta-Alanine + 2-Oxoglutarate <=> 3-Oxopropanoate + L-Glutamate (R00908, EC 2.6.1.19, 2.6.1.55). Catalysed by 4-aminobutyrate aminotransferase: QRN89_28555; 4-aminobutyrate aminotransferase / (S)-3-amino-2-methylpropionate transaminase / 5-aminovalerate transaminase: gabT (QRN89_25380); taurine---2-oxoglutarate transaminase: QRN89_18920.
beta-Alanine => Pantothenate. ATP + (R)-Pantoate + beta-Alanine <=> AMP + Diphosphate + Pantothenate (R02473, EC 6.3.2.1). Catalysed by pantoate--beta-alanine ligase: panC (QRN89_19620).
L-Aspartate => beta-Alanine. L-Aspartate <=> beta-Alanine + CO2 (R00489, EC 4.1.1.11, 4.1.1.15). Catalysed by aspartate 1-decarboxylase: QRN89_31605; glutamate decarboxylase: QRN89_19465.
5,6-Dihydrouracil <=> 3-Ureidopropionate. 5,6-Dihydrouracil + H2O <=> 3-Ureidopropionate (R02269, EC 3.5.2.2). Catalysed by dihydropyrimidinase: hydA (QRN89_28560).
3-Ureidopropionate <=> beta-Alanine. 3-Ureidopropionate + H2O <=> beta-Alanine + CO2 + Ammonia (R00905, EC 3.5.1.6). Catalysed by beta-ureidopropionase: QRN89_28550; beta-ureidopropionase / N-carbamoyl-L-amino-acid hydrolase: QRN89_13915.
3-Aminopropanal => beta-Alanine. 3-Aminopropanal + NAD+ + H2O <=> beta-Alanine + NADH + H+ (R00904, EC 1.2.1.3). Catalysed by aldehyde dehydrogenase (NAD+): QRN89_03795, QRN89_06690, QRN89_10310, QRN89_19445, QRN89_21715.
4-Aminobutyraldehyde => 4-Aminobutanoate. 4-Aminobutyraldehyde + NAD+ + H2O <=> 4-Aminobutanoate + NADH + H+ (R02549, EC 1.2.1.3). Catalysed by aldehyde dehydrogenase (NAD+): QRN89_03795, QRN89_06690, QRN89_10310, QRN89_19445, QRN89_21715.
1,3-Diaminopropane => 3-Aminopropanal. 1,3-Diaminopropane + Oxygen + H2O <=> 3-Aminopropanal + Ammonia + Hydrogen peroxide (R03139, EC 1.4.3.21). Catalysed by primary-amine oxidase: QRN89_27080.
